Disease: non-syndromic X-linked intellectual disability 19
Species: Mus musculus
Database: Rat Genome Database disease ontology annotations
Description: A non-syndromic X-linked intellectual disability characterized by mild to moderate intellectual disability that has material basis in hemizygous or heterozygous mutation in the RPS6KA3 gene on chromosome Xp22.12.
Identifier: DOID:0112019
Synonyms: INTELLECTUAL DISABILITY, X-LINKED 19; MRX19; XLID19; X-linked intellectual developmental disorder 19; X-linked mental retardation 19
Parent terms: is a non-syndromic X-linked intellectual disability; is a X-linked dominant disease
Evidence codes: ISO sequence orthology

Genes annotated directly (1):
- Rps6ka3 (ribosomal protein S6 kinase A3): ISO from CTD; ISO from OMIM; ISO from ClinVar PMID:11180593
